Chromatin organisation > DNA methylation > RNA-directed DNA methylation (RdDM) pathway > endoribonuclease (DCL3)
Fragaria vesca, MapMan bin assignment (PLAZA 5.0)

Identifier: 12.5.1.8
Parent bin: Chromatin organisation > DNA methylation > RNA-directed DNA methylation (RdDM) pathway

Genes assigned to this bin (3):
- FvH4_2g07790
- FvH4_2g18930
- FvH4_2g30780
